L-leucine biosynthesis in Corynebacterium matruchotii ATCC 14266

Class: Amino-acid biosynthesis. Proteins placed by automatic annotation (unreviewed entries).

Sub-pathway: L-leucine from 3-methyl-2-oxobutanoate
Step 1 of 4: 2-isopropylmalate synthase (EC 2.3.3.13). Genes: leuA (HMPREF0299_5816, E0DBX2)
  3-methyl-2-oxobutanoate + acetyl-CoA + H2O = (2S)-2-isopropylmalate + CoA + H(+) [RHEA:21524]
Step 2 of 4: 3-isopropylmalate dehydratase (EC 4.2.1.33). Genes: leuD (HMPREF0299_5247, E0DHU1), leuC (HMPREF0299_5248, E0DHU2)
  (2R,3S)-3-isopropylmalate = (2S)-2-isopropylmalate [RHEA:32287]
Step 3 of 4: 3-isopropylmalate dehydrogenase (EC 1.1.1.85). Genes: leuB (HMPREF0299_5263, E0DHV4)
  (2R,3S)-3-isopropylmalate + NAD(+) = 4-methyl-2-oxopentanoate + CO2 + NADH [RHEA:32271]
Step 4 of 4: branched-chain-amino-acid transaminase (EC 2.6.1.42). Genes: ilvE (HMPREF0299_6864, E0DG70)
  L-leucine + 2-oxoglutarate = 4-methyl-2-oxopentanoate + L-glutamate [RHEA:18321]
  L-valine + 2-oxoglutarate = 3-methyl-2-oxobutanoate + L-glutamate [RHEA:24813]
  L-isoleucine + 2-oxoglutarate = (S)-3-methyl-2-oxopentanoate + L-glutamate [RHEA:24801]
